Pathway: Ribosome biogenesis in eukaryotes - Roseateles depolymerans
KEGG pathway rdp03008
Organism: Roseateles depolymerans (Prokaryotes > Bacteria > Betaproteobacteria > Roseateles)
Projected from a reference pathway through KEGG orthologs, so not all of it need apply to this organism.
Class: Genetic Information Processing > Translation

Ribosomes are the cellular factories responsible for making proteins. In eukaryotes, ribosome biogenesis involves the production and correct assembly of four rRNAs and about 80 ribosomal proteins. It requires hundreds of factors not present in the mature particle. In the absence of these proteins, ribosome biogenesis is stalled and cell growth is terminated even under optimal growth conditions. The primary pre-rRNA transcript is assembled into the 90S pre-ribosome, which contains both 40S and 60S assembly factors. Within this complex, the pre-rRNA is cleaved. pre-60S ribosomes are subjected to several sequential processing steps in the nucleoplasm involving numerous assembly intermediates before it is exported to the cytoplasm and matured into the 60S ribosomal subunit. The pre-40S ribosome is matured to the small ribosomal subunit in the cytoplasm by cleavage.

## Genes
RD2015_4015: ribonuclease III [K03685; EC 3.1.26.3]
RD2015_3557: Oligoribonuclease [K13288; EC 3.1.-.-]
